Organism: Punica granatum
Source: MapMan bin assignment (PLAZA 5.0)

Component (1):
PGR042G1059

Scaffolding component (1):
PGR031G3204

MapMan bin: DNA damage response > nucleotide excision repair (NER) > XPF-ERCC1 DNA repair endonuclease complex
Identifier: 14.6.4
Parent bin: DNA damage response > nucleotide excision repair (NER)
Child terms with annotated genes: DNA damage response > nucleotide excision repair (NER) > XPF-ERCC1 DNA repair endonuclease complex > endonuclease component XPF (1); DNA damage response > nucleotide excision repair (NER) > XPF-ERCC1 DNA repair endonuclease complex > scaffolding component ERCC1 (1)
